Protein neddylation in Vulpes vulpes

Class: Protein modification. Proteins placed by automatic annotation (unreviewed entries).

Other members. Genes: UBA3 (A0A3Q7R5D2)
